A KEGG organism pathway
Organism: Yersinia fenwicki NZRM 4767
The steps and any description are KEGG's general ones. This genome's genes are matched to them by orthology.
Only part of this genome's gene assignments is listed here.

Reactions
- Crotonoyl-CoA => (S)-3-Hydroxybutanoyl-CoA. (S)-3-Hydroxybutanoyl-CoA <=> Crotonoyl-CoA + H2O (R03026, EC 4.2.1.17). Catalysed by 3-hydroxyacyl-CoA dehydrogenase / enoyl-CoA hydratase / 3-hydroxybutyryl-CoA epimerase: fadJ (ACF3VQ_06660); 3-hydroxyacyl-CoA dehydrogenase / enoyl-CoA hydratase / 3-hydroxybutyryl-CoA epimerase / enoyl-CoA isomerase: fadB (ACF3VQ_19680).
- (S)-3-Hydroxybutanoyl-CoA <=> Acetoacetyl-CoA. (S)-3-Hydroxybutanoyl-CoA + NAD+ <=> Acetoacetyl-CoA + NADH + H+ (R01975, EC 1.1.1.35). Catalysed by 3-hydroxyacyl-CoA dehydrogenase / enoyl-CoA hydratase / 3-hydroxybutyryl-CoA epimerase: fadJ; 3-hydroxyacyl-CoA dehydrogenase / enoyl-CoA hydratase / 3-hydroxybutyryl-CoA epimerase / enoyl-CoA isomerase: fadB.
- [Dihydrolipoyllysine-residue succinyltransferase] S-glutaryldihydrolipoyllysine => Glutaryl-CoA. Glutaryl-CoA + Enzyme N6-(dihydrolipoyl)lysine <=> CoA + [Dihydrolipoyllysine-residue succinyltransferase] S-glutaryldihydrolipoyllysine (R02571, EC 2.3.1.61). Catalysed by 2-oxoglutarate dehydrogenase E2 component (dihydrolipoamide succinyltransferase): odhB (ACF3VQ_14490).

This pathway is Lysine degradation - Yersinia fenwicki NZRM 4767.
KEGG pathway yfe00310
Class: Metabolism > Amino acid metabolism
